A KEGG organism pathway
Organism: Maricurvus nonylphenolicus (Prokaryotes > Bacteria > other Gammaproteobacteria > Maricurvus)
The steps and any description are KEGG's general ones. This genome's genes are matched to them by orthology.
Only part of this genome's gene assignments is listed here.

## Reactions
- 3-Cyano-L-alanine => gamma-Glutamyl-beta-cyanoalanine. 3-Cyano-L-alanine + L-Glutamate <=> gamma-Glutamyl-beta-cyanoalanine + H2O (R03970, EC 2.3.2.2). Catalysed by gamma-glutamyltranspeptidase / glutathione hydrolase: ggt (R50073_20730).
- 3-Aminopropiononitrile => gamma-Glutamyl-beta-aminopropiononitrile. 3-Aminopropiononitrile + L-Glutamate <=> gamma-Glutamyl-beta-aminopropiononitrile + H2O (R03971, EC 2.3.2.2). Catalysed by gamma-glutamyltranspeptidase / glutathione hydrolase: ggt.

Name of this pathway: Cyanoamino acid metabolism - Maricurvus nonylphenolicus
KEGG pathway mny00460
Class: Metabolism > Metabolism of other amino acids
